O-Antigen repeat unit biosynthesis - Gottschalkia acidurici
KEGG pathway cad00542
Organism: Gottschalkia acidurici (Prokaryotes > Bacteria > other Bacillota > Gottschalkia)
Projected from a reference pathway through KEGG orthologs, so not all of it need apply to this organism.
Class: Metabolism > Glycan biosynthesis and metabolism

O-antigen is a repetitive glycan polymer synthesized as the most variable part in the lipopolysaccharide (LPS) biosynthesis (map00541). Structural diversity of O-antigen repeat units results from genetic diversity as summarized here for completely sequenced Escherichia coli genomes, many of which are for pathogenic strains.

Genes:
tagO (Curi_c01950): UDP-GlcNAc:undecaprenyl-P GlcNAc 1-P transferase TagO [K02851; EC 2.7.8.33, 2.7.8.35]
Curi_c14000: putative phospho-N-acetylmuramoyl-pentapeptide-transferase [K02851; EC 2.7.8.33, 2.7.8.35]
